Pathway: Pentose and glucuronate interconversions - Gluconobacter oxydans H24
KEGG pathway goh00040
Organism: Gluconobacter oxydans H24 (Prokaryotes > Bacteria > Alphaproteobacteria > Gluconobacter)
The steps and any description are KEGG's general ones. This genome's genes are matched to them by orthology.
Class: Metabolism > Carbohydrate metabolism

Reactions:
UDP-glucose <=> UDP-glucuronate. UDP-glucose + H2O + 2 NAD+ <=> UDP-glucuronate + 2 NADH + 2 H+ (R00286, EC 1.1.1.22). Catalysed by UDPglucose 6-dehydrogenase: B932_1243.
Xylitol <=> D-Xylulose. Xylitol + NAD+ <=> D-Xylulose + NADH + H+ (R01896, EC 1.1.1.9). Catalysed by D-xylulose reductase: B932_3019.
D-Xylulose <=> D-Xylulose 5-phosphate. ATP + D-Xylulose <=> ADP + D-Xylulose 5-phosphate (R01639, EC 2.7.1.17). Catalysed by xylulokinase: B932_2670.
Pectate => Digalacturonate. Pectate + H2O <=> Digalacturonate + Pectate (R02360, EC 3.2.1.15). Catalysed by polygalacturonase: B932_3724.
D-Glucose 1-phosphate => UDP-glucose. UTP + D-Glucose 1-phosphate <=> Diphosphate + UDP-glucose (R00289, EC 2.7.7.9). Catalysed by UTP--glucose-1-phosphate uridylyltransferase: B932_2481.
3-Dehydro-L-gulonate => 3-Dehydro-L-gulonate 6-phosphate. 3-Dehydro-L-gulonate + ATP <=> 3-Dehydro-L-gulonate 6-phosphate + ADP (R07127, EC 2.7.1.53). Catalysed by L-xylulokinase: B932_3442.
L-Xylulose <=> L-Xylulose 5-phosphate. ATP + L-Xylulose <=> ADP + L-Xylulose 5-phosphate (R01901, EC 2.7.1.53). Catalysed by L-xylulokinase: B932_3442.
D-Xylonolactone <=> D-Xylonate. D-Xylonolactone + H2O <=> D-Xylonate (R02427, EC 3.1.1.110). Catalysed by xylono-1,5-lactonase: B932_0278.
Pectate => D-Galacturonate. Pectate + H2O <=> D-Galacturonate + Pectate (R01982, EC 3.2.1.15). Catalysed by polygalacturonase: B932_3724.
D-Ribulose 5-phosphate <=> D-Xylulose 5-phosphate (R01529, EC 5.1.3.1). Catalysed by ribulose-phosphate 3-epimerase: B932_1522.
D-Ribulose <=> D-Ribulose 5-phosphate. ATP + D-Ribulose <=> ADP + D-Ribulose 5-phosphate (R01526, EC 2.7.1.47). Catalysed by D-ribulokinase: B932_2845.
Ribitol <=> D-Ribulose. Ribitol + NAD+ <=> D-Ribulose + NADH + H+ (R01895, EC 1.1.1.56). Catalysed by ribitol 2-dehydrogenase: B932_0869.

Compounds on the reference map, across all species:
Pyruvate; 2-Oxoglutarate; UDP-glucose; D-Glucose 1-phosphate; Glycerone phosphate; Glycerol; UDP-glucuronate; D-Xylose; D-Glucuronate; D-Ribulose 5-phosphate; 2-Dehydro-3-deoxy-D-gluconate; D-Arabinose; D-Xylulose 5-phosphate; L-Arabinose; Glycolaldehyde; D-Ribulose; D-Xylulose; L-Xylulose; D-Galacturonate; Xylitol; 2,5-Dioxopentanoate; Pectate; Ribitol; D-Lyxose; D-Xylonate; L-Ribulose; D-Mannonate; L-Arabitol; D-Tagaturonate; 3-Dehydro-L-gulonate; Pectin; CDP-ribitol; L-Gulonate; D-Altronate; D-Fructuronate; D-Ribitol 5-phosphate; L-Ribulose 5-phosphate; L-Lyxose; D-Arabitol; D-Xylonolactone; Digalacturonate; L-Glyceraldehyde; D-Xylono-1,4-lactone; beta-D-Glucuronoside; L-Xylulose 5-phosphate; 2-Dehydro-3-deoxy-D-xylonate; 5-Dehydro-4-deoxy-D-glucuronate; (4S)-4,6-Dihydroxy-2,5-dioxohexanoate; (4R,5S)-4,5,6-Trihydroxy-2,3-dioxohexanoate; D-Glucuronate 1-phosphate; L-Xylonate; L-Lyxonate; 4-(4-Deoxy-alpha-D-gluc-4-enuronosyl)-D-galacturonate; L-Xylulose 1-phosphate; 3-Dehydro-L-gulonate 6-phosphate; L-Galactonate; 2-Dehydro-3-deoxy-L-galactonate; D-Ribulose 1-phosphate; 4-Deoxy-L-threo-hex-4-enopyranuronate

Related pathways:
Glycolysis / Gluconeogenesis; Citrate cycle (TCA cycle); Pentose phosphate pathway; Galactose metabolism; Ascorbate and aldarate metabolism; Starch and sucrose metabolism; Amino sugar and nucleotide sugar metabolism; Glycerolipid metabolism; Inositol phosphate metabolism; Riboflavin metabolism
